A KEGG organism pathway
Organism: Panicum virgatum (switchgrass) (Eukaryotes > Plants > Monocots > Grass family)
Genes are placed on KEGG's reference pathway by orthology. The organism may not use every step.

Reaction sequence 1:
1. Pimeloyl-[acyl-carrier protein] => 8-Amino-7-oxononanoate. Pimeloyl-[acyl-carrier protein] + L-Alanine <=> 8-Amino-7-oxononanoate + Acyl-carrier protein + CO2 (R10124, EC 2.3.1.47). Catalysed by 8-amino-7-oxononanoate synthase: 120688189, 120691673, 120651400, 120651683.
2. New starting compound: Pimeloyl-CoA => 8-Amino-7-oxononanoate. Pimeloyl-CoA + L-Alanine <=> 8-Amino-7-oxononanoate + CoA + CO2 (R03210, EC 2.3.1.47). Catalysed by 8-amino-7-oxononanoate synthase: 120688189, 120691673, 120651400, 120651683.
3. 8-Amino-7-oxononanoate => 7,8-Diaminononanoate. S-Adenosyl-L-methionine + 8-Amino-7-oxononanoate <=> S-Adenosyl-4-methylthio-2-oxobutanoate + 7,8-Diaminononanoate (R03231, EC 2.6.1.62). Catalysed by bifunctional dethiobiotin synthetase / spermidine---8-amino-7-oxononanoate transaminase: 120678685, 120711920.
4. 7,8-Diaminononanoate => Dethiobiotin. ATP + 7,8-Diaminononanoate + CO2 <=> ADP + Orthophosphate + Dethiobiotin (R03182, EC 6.3.3.3). Catalysed by bifunctional dethiobiotin synthetase / spermidine---8-amino-7-oxononanoate transaminase: 120678685, 120711920.
5. Dethiobiotin => Biotin. Dethiobiotin + Sulfur donor + 2 S-Adenosyl-L-methionine + 2 e- + 2 H+ <=> Biotin + 2 L-Methionine + 2 5'-Deoxyadenosine (R01078, EC 2.8.1.6). Catalysed by biotin synthase: 120701997, 120713049, 120669605.

Reaction sequence 2 (genes listed for only part of it):
1. Malonyl-[acyl-carrier protein] => Malonyl-[acp] methyl ester. Reaction R09543. No gene is listed for this step.
2. Malonyl-[acp] methyl ester => 3-Ketoglutaryl-[acp] methyl ester. Malonyl-[acp] methyl ester + Malonyl-[acyl-carrier protein] <=> 3-Ketoglutaryl-[acp] methyl ester + CO2 + Acyl-carrier protein (R10115, EC 2.3.1.179). Catalysed by 3-oxoacyl-[acyl-carrier-protein] synthase II: 120654979, 120670173, 120641132, 120641546, 120688077, 120702909, 120659028, 120661831, 120649160, 120694485, 120695605, 120652111, 120682815.
3. 3-Ketoglutaryl-[acp] methyl ester => 3-Hydroxyglutaryl-[acp] methyl ester. 3-Ketoglutaryl-[acp] methyl ester + NADPH + H+ <=> 3-Hydroxyglutaryl-[acp] methyl ester + NADP+ (R10116, EC 1.1.1.100). Catalysed by 3-oxoacyl-[acyl-carrier protein] reductase: 120640680, 120655792, 120702770, 120657467, 120689215, 120689655, 120689656, 120689657, 120644839, 120660167, 120706272, 120662835, 120663042, 120650887, 120650888, 120682615.
4. 3-Hydroxyglutaryl-[acp] methyl ester => Enoylglutaryl-[acp] methyl ester. 3-Hydroxyglutaryl-[acp] methyl ester <=> Enoylglutaryl-[acp] methyl ester + H2O (R10117, EC 4.2.1.59). Catalysed by 3-hydroxyacyl-[acyl-carrier-protein] dehydratase: 120679134, 120665366, 120711805, 120698576.
5. Enoylglutaryl-[acp] methyl ester => Glutaryl-[acp] methyl ester. Enoylglutaryl-[acp] methyl ester + NADPH + H+ <=> Glutaryl-[acp] methyl ester + NADP+ (R10118, EC 1.3.1.10). Catalysed by enoyl-[acyl-carrier protein] reductase I: 120660159, 120673796, 120679230, 120712057.
6. Glutaryl-[acp] methyl ester => 3-Ketopimeloyl-[acp] methyl ester. Glutaryl-[acp] methyl ester + Malonyl-[acyl-carrier protein] <=> 3-Ketopimeloyl-[acp] methyl ester + CO2 + Acyl-carrier protein (R10119, EC 2.3.1.179). Catalysed by 3-oxoacyl-[acyl-carrier-protein] synthase II: 120654979, 120670173, 120641132, 120641546, 120688077, 120702909, 120659028, 120661831, 120649160, 120694485, 120695605, 120652111, 120682815.
7. 3-Ketopimeloyl-[acp] methyl ester => 3-Hydroxypimeloyl-[acp] methyl ester. 3-Ketopimeloyl-[acp] methyl ester + NADPH + H+ <=> 3-Hydroxypimeloyl-[acp] methyl ester + NADP+ (R10120, EC 1.1.1.100). Catalysed by 3-oxoacyl-[acyl-carrier protein] reductase: 120640680, 120655792, 120702770, 120657467, 120689215, 120689655, 120689656, 120689657, 120644839, 120660167, 120706272, 120662835, 120663042, 120650887, 120650888, 120682615.
8. 3-Hydroxypimeloyl-[acp] methyl ester => Enoylpimeloyl-[acp] methyl ester. 3-Hydroxypimeloyl-[acp] methyl ester <=> Enoylpimeloyl-[acp] methyl ester + H2O (R10121, EC 4.2.1.59). Catalysed by 3-hydroxyacyl-[acyl-carrier-protein] dehydratase: 120679134, 120665366, 120711805, 120698576.
9. Enoylpimeloyl-[acp] methyl ester => Pimeloyl-[acyl-carrier protein] methyl ester. Enoylpimeloyl-[acp] methyl ester + NADPH + H+ <=> Pimeloyl-[acyl-carrier protein] methyl ester + NADP+ (R10122, EC 1.3.1.10). Catalysed by enoyl-[acyl-carrier protein] reductase I: 120660159, 120673796, 120679230, 120712057.
10. Pimeloyl-[acyl-carrier protein] methyl ester => Pimeloyl-[acyl-carrier protein]. Reaction R09725. No gene is listed for this step.

Further reactions:
- 8-Amino-7-(carboxyamino)nonanoate => Dethiobiotin. 8-Amino-7-(carboxyamino)nonanoate + ATP <=> Dethiobiotin + ADP + Orthophosphate (R12934, EC 6.3.3.3). Catalysed by bifunctional dethiobiotin synthetase / spermidine---8-amino-7-oxononanoate transaminase: 120678685, 120711920.
- 8-Amino-7-oxononanoate => 7,8-Diaminononanoate. Spermidine + 8-Amino-7-oxononanoate <=> N-(3-Aminopropyl)-4-aminobutanal + 7,8-Diaminononanoate (R13517, EC 2.6.1.127). Catalysed by bifunctional dethiobiotin synthetase / spermidine---8-amino-7-oxononanoate transaminase: 120678685, 120711920.
- Biotin => Biotinyl-5'-AMP. ATP + Biotin <=> Diphosphate + Biotinyl-5'-AMP (R01074, EC 6.3.4.10, 6.3.4.11, 6.3.4.15, 6.3.4.9). Catalysed by biotin---protein ligase: 120661515.
- Biotinyl-5'-AMP => Holo-[carboxylase]. Biotinyl-5'-AMP + Apo-[carboxylase] <=> AMP + Holo-[carboxylase] (R05145, EC 6.3.4.10, 6.3.4.11, 6.3.4.15, 6.3.4.9). Catalysed by biotin---protein ligase: 120661515.

Name of this pathway: Biotin metabolism - Panicum virgatum (switchgrass)
KEGG pathway pvir00780
Class: Metabolism > Metabolism of cofactors and vitamins

Biotin (vitamin H or vitamin B7) is the essential cofactor of biotin-dependent carboxylases, such as pyruvate carboxylase and acetyl-CoA carboxylase. Mammals cannot synthesize biotin, while in bacteria, fungi, and plants it is synthesized from pimelate thioester through different pathways. In E. coli and many organisms, pimelate thioester is derived from malonyl-ACP. The pathway starts with the methylation to malonyl-ACP methyl ester, followed by the fatty acid chain elongation cycle to form pimeloyl-ACP methyl ester, which is then demethylated to form pimeloyl-ACP. Pimeloyl-ACP is converted to biotin through the final four steps in the biotin bicyclic ring assembly, which are conserved among biotin-producing organisms. In B. subtilis, biotin is derived from pimeloyl-ACP formed by oxidative cleavage of long-chain acyl-ACPs. Some bacteria synthesize biotin from pimeloyl-CoA derived from pimelate. Biotin is covalently attached to biotin-dependent carboxylase by biotin protein ligase, also known as holocarboxylase synthase in mammals, to form an active holocarboxylase. After degradation of the biotinylated carboxylase into biocytin, it is further degraded by biotinidase to release free biotin, which is recycled in holocarboxylase synthesis. Biotin is catabolized by beta-oxidation of the valeric acid side chain or oxidation of sulfur in the heterocyclic ring.

Modules complete in this genome:
- Biotin biosynthesis, pimeloyl-ACP/CoA => biotin (M00123)
